Clusters of the STRING functional association network
Organism: Vibrio mimicus

Amide transport, and Oligopeptide transport permease C-like, N-terminal domain: VM_05490, VM_05495, VM_05500, VM_05505, VM_06530, VM_06535, VM_06540, VM_06545, VM_06550, VM_06555, pspF, pspA, pspB, pspC, VM_09380, oppD, VM_09390, oppB, VM_09400, VM_12100, VM_12105, VM_12110, VM_12115, VM_12120, VM_14635, VM_14640, VM_14645, VM_14650, VM_16205, VM_16210, VM_16215, VM_16220, VM_19105, VM_19110, VM_19115, VM_19120, VM_19555, VM_20635, VM_20640, VM_20645, VM_20650
Amide transport, and ABC transporter type 1, GsiC-like, N-terminal domain: VM_05490, VM_05495, VM_05500, VM_05505, VM_09380, oppD, VM_09390, oppB, VM_09400, VM_12100, VM_12105, VM_12110, VM_12115, VM_12120, VM_14635, VM_14640, VM_14645, VM_14650, VM_16205, VM_16210, VM_16215, VM_16220, VM_19105, VM_19110, VM_19115, VM_19120, VM_19555, VM_20635, VM_20640, VM_20645, VM_20650
Quorum sensing: VM_09380, oppD, VM_09390, oppB, VM_09400, VM_12100, VM_12105, VM_12110, VM_12115, VM_12120, VM_14635, VM_14640, VM_14645, VM_14650, VM_19105, VM_19110, VM_19115, VM_19120, VM_19555, VM_20635, VM_20640, VM_20645, VM_20650
Mixed, incl. Oligopeptide/dipeptide transporter, C-terminal region, and Solute-binding protein family 5, conserved site: VM_12100, VM_12105, VM_12110, VM_12115, VM_12120, VM_14635, VM_14640, VM_14645, VM_14650, VM_20635, VM_20640, VM_20645, VM_20650
Oligopeptide/dipeptide transporter, C-terminal region, and Solute-binding protein family 5, conserved site: VM_12100, VM_12105, VM_12110, VM_12115, VM_12120
beta-Lactam resistance, and Dipeptide transport: VM_09380, oppD, VM_09390, oppB, VM_09400, VM_19105, VM_19110, VM_19115, VM_19120, VM_19555
beta-Lactam resistance: VM_09380, oppD, VM_09390, oppB, VM_09400
Amide transport: VM_05490, VM_05495, VM_05500, VM_05505, VM_16205, VM_16210, VM_16215, VM_16220
Cationic antimicrobial peptide (CAMP) resistance, and Cellular response to virus: VM_06530, VM_06535, VM_06540, VM_06545, VM_06550, VM_06555, pspF, pspA, pspB, pspC
Cationic antimicrobial peptide (CAMP) resistance: VM_06535, VM_06540, VM_06545, VM_06550, VM_06555
Amino acid ABC transporter, permease protein, 3-TM domain, and ABC-type amino acid transport system, ATPase component, HisP-type: VM_05755, VM_05760, VM_05765, VM_05770, VM_15070, VM_15075, VM_15080, artM, VM_17120, VM_17125, VM_17130, VM_19455, VM_19460, VM_19465, glnQ
Amino acid ABC transporter, permease protein, 3-TM domain, and Specific amino acids and opine-binding periplasmic protein, ABC transporter: VM_05755, VM_05760, VM_05765, VM_05770, artM, VM_17120, VM_17125, VM_17130
ABC transporter membrane protein permease protein ArtM/GltK/GlnP/TcyL/YhdX-like, and ABC-type amino acid transport system, ATPase component, HisP-type: VM_15070, VM_15075, VM_15080, VM_19455, VM_19460, VM_19465, glnQ
Mixed, incl. Thiamine transport, and Polyamine binding: VM_02220, VM_02240, thiP, thiQ, VM_07615, VM_07620, VM_07625, potA, VM_07635, VM_07640, potD, potD-2, VM_11670, VM_11675, yjjX, VM_12150, VM_12155, VM_12160, VM_16250, phnR, VM_16260, VM_16265, VM_16270, phnW, phnX, VM_16290, VM_16650, VM_16655, VM_16660, fbpC, VM_16845, VM_16850, VM_16855, VM_16860, VM_16865, potD-3
Mixed, incl. Thiamine transport, and Molybdate/tungstate binding, C-terminal: VM_02220, VM_02240, thiP, thiQ, VM_12150, VM_12155, VM_12160, VM_16250, phnR, VM_16260, VM_16265, VM_16270, phnW, phnX, VM_16290, VM_16650, VM_16655, VM_16660, fbpC, VM_16845, VM_16850, VM_16855, VM_16860, VM_16865
Mixed, incl. Ferric binding protein, and Molybdate/tungstate binding, C-terminal: VM_12150, VM_12155, VM_12160, VM_16250, phnR, VM_16260, VM_16265, VM_16270, phnW, phnX, VM_16290, VM_16655, VM_16660, fbpC
Mixed, incl. Ferric binding protein, and Iron transport: VM_16260, VM_16265, VM_16270, VM_16655, VM_16660, fbpC
Organic phosphonate catabolic process, and Transcription elongation factor GreA/GreB family: VM_16250, phnR, phnW, phnX, VM_16290
Mixed, incl. Hexose phosphate transport, and Thiamine transport: VM_16650, VM_16845, VM_16850, VM_16855, VM_16860, VM_16865
Mixed, incl. Polyamine binding, and Polyamine transmembrane transporter activity: VM_07615, VM_07620, VM_07625, potA, VM_07635, VM_07640, potD, potD-2, VM_11670, VM_11675, yjjX, potD-3
Polyamine binding, and Polyamine transmembrane transporter activity: potA, VM_07635, VM_07640, potD, potD-2
Mixed, incl. Mechanosensitive ion channel activity, and Iron storage: VM_00355, VM_00365, VM_00370, VM_00380, VM_03110, VM_03115, VM_04795, VM_04800, cysZ, VM_10300, VM_12965, VM_16305, VM_16310, VM_16315, mscL
Mixed, incl. Iron storage, and Sulfate transport: VM_00355, VM_00365, VM_00370, VM_00380, cysZ, VM_10300
Mechanosensitive ion channel activity, and Naphthalene degradation: VM_12965, VM_16305, VM_16310, VM_16315, mscL
Mostly uncharacterized, incl. LonB-like, AAA domain, and Pyrimidine dimer repair: VM_02390, VM_05705, VM_05710, VM_05715, VM_07525, VM_07535, VM_07540, VM_09240, VM_09245, VM_09250, VM_09255, VM_09260, VM_09265, VM_09270, VM_09280, VM_09340, VM_09345, VM_09350, VM_15345, VM_15350, VM_15355, VM_15360, VM_15365, VM_15375, VM_15385, VM_17335, VM_18785, VM_18790, VM_18795, VM_18800, VM_18815, VM_19560, VM_19565, VM_20775, VM_20780, VM_20785, VM_20790, VM_20795
Mostly uncharacterized, incl. Pyrimidine dimer repair, and Amine oxidase: VM_02390, VM_05705, VM_05710, VM_05715, VM_09240, VM_09245, VM_09250, VM_09255, VM_09260, VM_09265, VM_09270, VM_09280, VM_09340, VM_09345, VM_09350, VM_15345, VM_15350, VM_15355, VM_15360, VM_15365, VM_15375, VM_15385, VM_17335, VM_18785, VM_18790, VM_18795, VM_18800, VM_18815
Mostly uncharacterized, incl. Pyrimidine dimer repair, and Amine oxidase: VM_09240, VM_09245, VM_09250, VM_09255, VM_09260, VM_09265, VM_09270, VM_09280, VM_15345, VM_15350, VM_15355, VM_15360, VM_15365, VM_15375, VM_15385, VM_17335, VM_18785, VM_18790, VM_18795, VM_18800, VM_18815
Mixed, incl. Pyrimidine dimer repair, and Amine oxidase: VM_09240, VM_09245, VM_09250, VM_09255, VM_09260, VM_09265, VM_09270, VM_09280, VM_17335, VM_18785, VM_18790, VM_18795, VM_18800, VM_18815
Histone-like DNA-binding protein, and Cell septum: VM_02575, VM_05330, ihfB, ihfA, VM_20025
Mixed, incl. Amine oxidase, and NTF2-like domain superfamily: VM_09250, VM_09255, VM_09260, VM_09265, VM_09270
Response to light stimulus, and L,D-transpeptidase catalytic domain: VM_18785, VM_18790, VM_18795, VM_18800, VM_18815
Mixed, incl. Calcium ion transport, and Lipid binding: VM_15345, VM_15350, VM_15355, VM_15360, VM_15365
Mixed, incl. PhoH-like protein, and ABC transporter substrate binding protein: VM_02390, VM_05705, VM_05710, VM_05715, VM_09340, VM_09345, VM_09350
Mixed, incl. LonB-like, AAA domain, and Transcription regulator complex: VM_07525, VM_07535, VM_07540, VM_19560, VM_19565, VM_20775, VM_20780, VM_20785, VM_20790, VM_20795
Mixed, incl. LonB-like, AAA domain: VM_07525, VM_07535, VM_07540, VM_19560, VM_19565
Mixed, incl. Transcription regulator complex, and OsmC-like protein: VM_20775, VM_20780, VM_20785, VM_20790, VM_20795
Mixed, incl. Domain of unknown function (DUF4041), and TatD related DNase: VM_01005, VM_01010, VM_01015, VM_01020, VM_01025, VM_01030, VM_01035, VM_03170, VM_03175, VM_03180, VM_03185, VM_04920, VM_04925, VM_09685, VM_09690, VM_09695, VM_09700, VM_09705, VM_09710
Mixed, incl. TatD related DNase, and Patatin-like phospholipase: VM_01005, VM_01010, VM_01015, VM_01020, VM_01025, VM_01030, VM_01035, VM_03170, VM_03175, VM_03180, VM_03185, VM_04920, VM_04925
Mixed, incl. Domain of unknown function (DUF4041), and TatD related DNase: VM_01005, VM_01010, VM_01015, VM_01020, VM_01025, VM_01030, VM_01035
Mixed, incl. Patatin-like phospholipase, and DNA secondary structure binding: VM_03170, VM_03175, VM_03180, VM_03185, VM_04920, VM_04925
